Pyrimidine salvage in Bisgaardia hudsonensis M327992

Genome GCF_013377195.1 (Gammaproteobacteria); 9 of 11 orthologous groups present.

- Cdd, Cytidine deaminase (COG0295; EC 3.5.4.5): A6A11_RS03340 (WP_132021967.1, 131 aa)
  (1) cytidine + H2O + H(+) = uridine + NH4(+). (2) 2'-deoxycytidine + H2O + H(+) = 2'-deoxyuridine + NH4(+)
- SsnA, Cytosine deaminase (COG0402; EC 3.5.4.1): A6A11_RS01215 (WP_132024028.1, 329 aa)
  cytosine + H2O + H(+) = uracil + NH4(+)
- Upp, Uracil phosphoribosyltransferase (COG0035; EC 2.4.2.9): A6A11_RS02300 (WP_132021595.1, 208 aa)
  UMP + diphosphate = 5-phospho-alpha-D-ribose 1-diphosphate + uracil
- PyrR, Uracil phosphoribosyltransferase (COG2065; EC 2.4.2.9): A6A11_RS08860 (WP_132024394.1, 180 aa)
  UMP + diphosphate = 5-phospho-alpha-D-ribose 1-diphosphate + uracil
- Udk, Uridine kinase (COG0572; EC 2.7.1.48): A6A11_RS02665 (WP_132021728.1, 213 aa)
  (1) uridine + ATP = UMP + ADP + H(+). (2) cytidine + ATP = CMP + ADP + H(+)
- NrdB, Ribonucleotide reductase beta subunit (COG0208; EC 1.17.4.1): A6A11_RS06675 (WP_132025035.1, 376 aa)
  a 2'-deoxyribonucleoside 5'-diphosphate + [thioredoxin]-disulfide + H2O = a ribonucleoside 5'-diphosphate + [thioredoxin]-dithiol
- NrdA, Ribonucleotide reductase alpha subunit (COG0209; EC 1.17.4.1): A6A11_RS06670 (WP_132025037.1, 756 aa)
  a 2'-deoxyribonucleoside 5'-diphosphate + [thioredoxin]-disulfide + H2O = a ribonucleoside 5'-diphosphate + [thioredoxin]-dithiol
- Tdk, Thymidine kinase (COG1435; EC 2.7.1.21): A6A11_RS01510 (WP_132021291.1, 192 aa)
  thymidine + ATP = dTMP + ADP + H(+)
- Udp, Uridine phosphorylase (COG2820; EC 2.4.2.3): A6A11_RS02120 (WP_132021537.1, 255 aa)
  uridine + phosphate = alpha-D-ribose 1-phosphate + uracil
Not found in this genome: DeoA (COG0213), URH1 (COG1957)
